AGORA2 Campylobacter ureolyticus UMB0112: Cell wall biosynthesis
Organism: Campylobacter ureolyticus UMB0112
21 reactions and 15 genes.

- Acetyl-CoA + D-Glucosamine 1-phosphate → N-Acetyl-D-glucosamine 1-phosphate + CoA + H+ in the cytosol. glucosamine-1-phosphate N-acetyltransferase (EC 2.3.1.157), encoded by CYJ41_RS02195 and CYJ41_RS02195. MetaNetX MNXR2417.
- ATP + Ammonium + Undecaprenyl-diphospho-N-acetylmuramoyl-(N-acetylglucosamine)-L-alanyl-D-glutamyl-L-lysyl-D-alanyl-D-alanine → ADP + H+ + phosphate + Undecaprenyl-diphospho-N-acetylmuramoyl-(N-acetylglucosamine)-L-alanyl-D-glutaminyl-L-lysyl-D-alanyl-D-alanine in the cytosol. glutamine synthetase (uaaAgld) (EC 6.3.1.2), encoded by CYJ41_RS00675. MetaNetX MNXR83019.
- Glycerol 3-phosphate + fa6coa,Iso-C16:0 CoA Isohexadecanoyl-CoA ⇌ 1-hexadecanoyl-sn-glycerol 3-phosphate + CoA in the cytosol. Hexadecanoyl(palmitoyl)-glycerol-3-phosphate O-acyltransferase, encoded by CYJ41_RS03950 and CYJ41_RS05215. MetaNetX MNXR80496.
- D-Glucosamine 1-phosphate ⇌ D-Glucosamine 6-phosphate in the cytosol. phosphoglucosamine mutase (EC 5.4.2.10), encoded by CYJ41_RS04780 or CYJ41_RS02135. MetaNetX MNXR4183.
- Glycerol 3-phosphate + Stearoyl-CoA (n-C18:0CoA) → 1-octadecanoyl-sn-glycerol 3-phosphate + CoA in the cytosol. Stearoyl-glycerol-3-phosphate O-acyltransferase, encoded by CYJ41_RS05215 and CYJ41_RS03950. MetaNetX MNXR92341.
- Glycerol 3-phosphate + Tetradecanoyl-CoA (n-C14:0CoA) ⇌ 1-tetradecanoyl-sn-glycerol 3-phosphate + CoA in the cytosol. Tetradecanoyl-CoA(myristoyl)-glycerol-3-phosphate O-acyltransferase, encoded by CYJ41_RS05215 and CYJ41_RS03950. MetaNetX MNXR28660.
- dTDP-4-dehydro-6-deoxy-alpha-D-glucose(2-) → dTDP-4-dehydro-6-deoxy-L-mannose(2-) in the cytosol. DTDP-4-Dehydrorhamnose 3, 5-Epimerase (EC 5.1.3.13), no gene assigned. MetaNetX MNXR74752.
- H+ + NADPH + UDP-N-acetyl-3-O-(1-carboxyvinyl)-D-glucosamine → NADP+ + UDP-N-acetylmuramate in the cytosol. UDP-N-acetylenolpyruvoylglucosamine reductase (EC 1.1.1.158), encoded by CYJ41_RS05385. MetaNetX MNXR55988.
- L-alanine + ATP + UDP-N-acetylmuramate → ADP + H+ + phosphate + UDP-N-acetylmuramoyl-L-alanine in the cytosol. UDP-N-acetylmuramoyl-L-alanine synthetase (EC 6.3.2.8), encoded by CYJ41_RS00315. MetaNetX MNXR55986.
- ATP + D-Glutamate + UDP-N-acetylmuramoyl-L-alanine → ADP + H+ + phosphate + UDP-N-acetylmuramoyl-L-alanyl-D-glutamate in the cytosol. UDP-N-acetylmuramoyl-L-alanyl-D-glutamate synthetase (EC 6.3.2.9), encoded by CYJ41_RS07805. MetaNetX MNXR5205.
- meso-2,6-Diaminoheptanedioate + ATP + UDP-N-acetylmuramoyl-L-alanyl-D-glutamate → ADP + H+ + phosphate + UDP-N-acetylmuramoyl-L-alanyl-D-gamma-glutamyl-meso-2,6-diaminopimelate in the cytosol. UDP-N-acetylmuramoyl-L-alanyl-D-glutamyl-meso-2,6-diaminopimelate synthetase (EC 6.3.2.13), encoded by CYJ41_RS05105. MetaNetX MNXR5186.
- D-Alanyl-D-alanine + ATP + UDP-N-acetylmuramoyl-L-alanyl-D-gamma-glutamyl-meso-2,6-diaminopimelate → ADP + H+ + phosphate + UDP-N-acetylmuramoyl-L-alanyl-D-glutamyl-meso-2,6-diaminopimeloyl-D-alanyl-D-alanine in the cytosol. UDP-N-acetylmuramoyl-L-alanyl-D-glutamyl-meso-2,6-diaminopimeloyl-D-alanyl-D-alanine synthetase (EC 6.3.2.15), no gene assigned. MetaNetX MNXR5251.
- Undecaprenyl phosphate + UDP-N-acetylmuramoyl-L-alanyl-D-glutamyl-meso-2,6-diaminopimeloyl-D-alanyl-D-alanine → Undecaprenyl-diphospho-N-acetylmuramoyl-L-alanyl-D-glutamyl-meso-2,6-diaminopimeloyl-D-alanyl-D-alanine + UMP in the cytosol. phospho-N-acetylmuramoyl-pentapeptide-transferase (meso-2,6-diaminopimelate) (EC 2.7.8.13), encoded by CYJ41_RS07810. MetaNetX MNXR4101.
- UDP-N-acetyl-alpha-D-glucosamine(2-) + Undecaprenyl-diphospho-N-acetylmuramoyl-L-alanyl-D-glutamyl-meso-2,6-diaminopimeloyl-D-alanyl-D-alanine → H+ + Undecaprenyl-diphospho-N-acetylmuramoyl-(N-acetylglucosamine)-L-ala-D-glu-meso-2,6-diaminopimeloyl-D-ala-D-ala + UDP in the cytosol. UDP-N-acetylglucosamine-N-acetylmuramyl-(pentapeptide)pyrophosphoryl-undecaprenol N-acetylglucosamine transferase (EC 2.4.1.227), encoded by CYJ41_RS01995. MetaNetX MNXR55985.
- ATP + Ammonium + Undecaprenyl-diphospho-N-acetylmuramoyl-(N-acetylglucosamine)-L-ala-D-glu-meso-2,6-diaminopimeloyl-D-ala-D-ala → ADP + H+ + phosphate + Undecaprenyl-diphospho-N-acetylmuramoyl-(N-acetylglucosamine)-L-alanyl-D-glutaminyl-meso-2,6-diaminopimeloyl-D-alanyl-D-alanine in the cytosol. glutamine synthetase (uaagmda) (EC 6.3.1.2), encoded by CYJ41_RS00675. MetaNetX MNXR83021.
- Peptidoglycan polymer (n-1 subunits) + H+ + Undecaprenyl-diphospho-N-acetylmuramoyl-(N-acetylglucosamine)-L-ala-D-glu-meso-2,6-diaminopimeloyl-D-ala-D-ala → Peptidoglycan polymer (n subunits) + CO2 + Undecaprenyl diphosphate in the cytosol. Peptidoglycan subunit synthesis, encoded by CYJ41_RS02890. MetaNetX MNXR67415.
- H2O + Undecaprenyl diphosphate → H+ + phosphate + Undecaprenyl phosphate in the cytosol. undecaprenyl-diphosphatase (EC 3.6.1.27), encoded by CYJ41_RS03420. MetaNetX MNXR55989.
- UDP-N-acetylmuramoyl-L-alanyl-gamma-D-glutamyl-L-lysyl-D-alanyl-D-alanine + Undecaprenyl phosphate → Undecaprenyl-diphospho-N-acetylmuramoyl-L-alanyl-gamma-D-glutamyl-L-lysyl-D-alanyl-D-alanine + UMP in the cytosol. phospho-N-acetylmuramoyl-pentapeptide-transferase (gamma-glutamate) (EC 2.7.8.13), encoded by CYJ41_RS07810. MetaNetX MNXR55822.
- Undecaprenyl-diphospho-N-acetylmuramoyl-L-alanyl-gamma-D-glutamyl-L-lysyl-D-alanyl-D-alanine + UDP-N-acetyl-alpha-D-glucosamine(2-) → H+ + Undecaprenyl-diphospho-N-acetylmuramoyl-(N-acetylglucosamine)-L-alanyl-gamma-D-glutamyl-L-lysyl-D-alanyl-D-alanine + UDP in the cytosol. UDP-N-acetylglucosamine-N-acetylmuramyl-(pentapeptide)pyrophosphoryl-undecaprenol N-acetylglucosamine transferase (EC 2.4.1.227), encoded by CYJ41_RS01995. MetaNetX MNXR55984.
- ATP + Ammonium + Undecaprenyl-diphospho-N-acetylmuramoyl-(N-acetylglucosamine)-L-alanyl-gamma-D-glutamyl-L-lysyl-D-alanyl-D-alanine → ADP + H+ + phosphate + Undecaprenyl-diphospho-N-acetylmuramoyl-(N-acetylglucosamine)-L-alanyl-D-isoglutaminyl-L-lysyl-D-alanyl-D-alanine in the cytosol. glutamine synthetase (uaaGgla) (EC 6.3.1.2), encoded by CYJ41_RS00675. MetaNetX MNXR83020.
- Farnesyl diphosphate + 8 Isopentenyl diphosphate → 8 Diphosphate + Undecaprenyl diphosphate in the cytosol. Undecaprenyl diphosphate synthase (EC 2.5.1.31), encoded by CYJ41_RS02205. MetaNetX MNXR55990.

Genes: CYJ41_RS02195, CYJ41_RS00675, CYJ41_RS03950, CYJ41_RS05215, CYJ41_RS07810, CYJ41_RS02890, CYJ41_RS04780, CYJ41_RS02135, CYJ41_RS05105, CYJ41_RS01995, CYJ41_RS07805, CYJ41_RS00315, CYJ41_RS05385, CYJ41_RS03420, CYJ41_RS02205